Glycolysis in Methylibium petroleiphilum PM1

Class: Carbohydrate degradation. Proteins placed by automatic annotation (unreviewed entries).

Sub-pathway: D-glyceraldehyde 3-phosphate and glycerone phosphate from D-glucose
Step 3 of 4: diphosphate--fructose-6-phosphate 1-phosphotransferase (EC 2.7.1.90). Genes: pfp (Mpe_A2776, A2SJJ1)
  beta-D-fructose 6-phosphate + diphosphate = beta-D-fructose 1,6-bisphosphate + phosphate + H(+) [RHEA:13613]
Step 4 of 4: fructose-bisphosphate aldolase (EC 4.1.2.13). Genes: cbbA (Mpe_A0291, A2SCG4), cbbA (Mpe_A2793, A2SJK8)
  beta-D-fructose 1,6-bisphosphate = D-glyceraldehyde 3-phosphate + dihydroxyacetone phosphate [RHEA:14729]

Sub-pathway: D-glyceraldehyde 3-phosphate from glycerone phosphate
Step 1 of 1: triose-phosphate isomerase (EC 5.3.1.1). Genes: tpiA (Mpe_A1401, A2SFM4)
  D-glyceraldehyde 3-phosphate = dihydroxyacetone phosphate [RHEA:18585]

Sub-pathway: pyruvate from D-glyceraldehyde 3-phosphate
Step 2 of 5: phosphoglycerate kinase (EC 2.7.2.3). Genes: pgk (Mpe_A0289, A2SCG2), cbbK (Mpe_A2792, A2SJK7)
  (2R)-3-phosphoglycerate + ATP = (2R)-3-phospho-glyceroyl phosphate + ADP [RHEA:14801]
Step 5 of 5: pyruvate kinase (EC 2.7.1.40). Genes: pykF (Mpe_A0290, A2SCG3)
  pyruvate + ATP = phosphoenolpyruvate + ADP + H(+) [RHEA:18157]
